One subsystem of Gut microbiome atlas model msp_0684, a genome-scale metabolic model of unclassified Muribaculaceae (metagenomic species pangenome msp_0684): 5 reactions.
The model file names no subsystems; reactions are grouped by the subsystem or pathway that their identifiers have in BiGG, VMH, KEGG or MetaCyc, so a group may be only a fragment of its pathway.

- PPi + Biotinyl-5-AMP => ATP + H+ + BIOT in the cytosol. Biotin:CoA ligase (AMP-forming) (EC 6.2.1.11, 6.3.4.9, 6.3.4.10, 6.3.4.11, 6.3.4.15), no gene assigned.
- ATP + CO2 + 7-8-Diaminononanoate => ADP + Phosphate + 3 H+ + Dethiobiotin in the cytosol. 7,8-Diaminononanoate:carbon-dioxide cyclo-ligase (EC 6.3.3.3), no gene assigned.
- L-Alanine + H+ + Pimeloyl-CoA => CoA + CO2 + 8-Amino-7-oxononanoate in the cytosol. 6-Carboxyhexanoyl-CoA:L-alanine C-carboxyhexanoyltransferase (EC 2.3.1.47), no gene assigned.
- 7-8-Diaminononanoate + S-Adenosyl-4-methylthio-2-oxobutanoate => S-Adenosyl-L-methionine + 8-Amino-7-oxononanoate in the cytosol. S-Adenosyl-L-methionine:8-amino-7-oxononanoate aminotransferase (EC 2.6.1.62), no gene assigned.
- Biotinyl-5-AMP + Apo-[carboxylase] => AMP + Holo-[carboxylase] in the cytosol. Biotinyl-5'-AMP:apo-[carboxylase] ligase (AMP-forming) (EC 6.3.4.9, 6.3.4.10, 6.3.4.11, 6.3.4.15), no gene assigned.

Subsystem: Biotin metabolism